Dpysl4
Organism: Mus musculus (translated from human by orthology)
Identifier: D3Z360

Regulation collected from pathway and interaction resources:
Atm (Serine-protein kinase ATM) acts on Dpysl4 [SPIKE; PMID 17525332]
Binding partners, no direction known: Dpysl5 [HINT, HPRD; PMID 10956643, 33961781]; Sh3gl3 [HPRD, SPIKE; PMID 16169070, 16713569]